Organism: Lupinus albus
Source: MapMan bin assignment (PLAZA 5.0)

Genes assigned to this bin (2):
- Lalb_Chr17g0343201
- Lalb_Chr18g0044861

MapMan bin: Vesicle trafficking > exocytic trafficking > Exocyst complex > component SEC10
Identifier: 22.5.1.6
Parent bin: Vesicle trafficking > exocytic trafficking > Exocyst complex
